Pathway: Two-component system - Enterobacter sp. FY-07
KEGG pathway enf02020
Organism: Enterobacter sp. FY-07 (Prokaryotes > Bacteria > Enterobacteria > Enterobacter)
The steps and any description are KEGG's general ones. This genome's genes are matched to them by orthology.
Class: Environmental Information Processing > Signal transduction

## Interactions and regulation (reference wiring, genes placed by orthology)
Orthophosphate is linked to phoR (relation type not given).
phoR activates AKI40_3944 [phoB] by phosphorylation.
AKI40_3944 [phoB] induces expression of phoA.
Nitrate/Nitrite is linked to AKI40_3372 [narX] and AKI40_1405 [narQ] (relation type not given).
AKI40_3372 [narX] activates AKI40_3373 [narL] by phosphorylation.
AKI40_3373 [narL] represses expression of AKI40_4544 [frdA], AKI40_4545 [frdB], frdC and frdD.
AKI40_3373 [narL] induces expression of AKI40_3370 [narG], narH, narJ, AKI40_3367 [narI], fdnG/AKI40_3159 [fdnG], AKI40_3157 [fdnH] and AKI40_3156 [fdnI].
AKI40_1405 [narQ] activates AKI40_3373 [narL] by phosphorylation.
Magnesium cation is linked to AKI40_2652 [phoQ] (relation type not given).
AKI40_2652 [phoQ] activates AKI40_2653 [phoP] by phosphorylation.
AKI40_2653 [phoP] induces expression of AKI40_2715 [phoN].
Polymyxin B is linked to AKI40_2652 [phoQ] (relation type not given).
Potassium cation is linked to envZ (relation type not given).
envZ activates ompR by phosphorylation.
ompR induces expression of AKI40_3730 [ompC]/AKI40_1614 [ompC] and ompF.
AKI40_2903 [rstB] activates AKI40_2904 [rstA] by phosphorylation.
cpxA activates AKI40_4869 [cpxR] by phosphorylation.
AKI40_4869 [cpxR] induces expression of AKI40_4128 [degP] and AKI40_0650 [mzrA].
AKI40_0650 [mzrA] activates envZ.
creC activates AKI40_4272 [creB] by phosphorylation.
D-Glucose is linked to the complex of rcsC + rcsF (relation type not given).
The complex of rcsC + rcsF activates AKI40_1612 [rcsD] by phosphorylation.
AKI40_1612 [rcsD] activates the complex of AKI40_3741 [rcsA]/AKI40_1937 [rcsA] + rcsB by phosphorylation.
AKI40_1985 [sdiA]/AKI40_3758 [sdiA] activates sirA.
csrA induces expression of barA.
barA activates sirA by phosphorylation.
Fe3+ is linked to AKI40_2225 [basS] (relation type not given).
AKI40_2225 [basS] activates AKI40_2226 [basR] by phosphorylation.
AKI40_2226 [basR] induces expression of AKI40_0310 [arnB].
Copper is linked to AKI40_3732 [cusS] (relation type not given).
AKI40_3732 [cusS] activates AKI40_3733 [cusR] by phosphorylation.
AKI40_3733 [cusR] induces expression of AKI40_2105 [cusF], AKI40_2107 [cusB] and AKI40_2108 [cusA].
AKI40_1712 [baeS] activates AKI40_1711 [baeR] by phosphorylation.
AKI40_1711 [baeR] induces expression of AKI40_1713 [mdtD] and AKI40_1404 [acrD].
AKI40_1711 [baeR] represses expression of AKI40_1716 [mdtA], AKI40_1715 [mdtB] and AKI40_1714 [mdtC].
L-Noradrenaline/L-Adrenaline activates AKI40_0731 [qseC].
AKI40_0731 [qseC] activates AKI40_0732 [qseB] by phosphorylation.
AKI40_0732 [qseB] induces expression of fliC, fliA/AKI40_4343 [fliA], motA, AKI40_1829 [flhD]/AKI40_2004 [flhD] and AKI40_2005 [flhC].
Potassium cation activates AKI40_2162 [kdpD].
AKI40_2162 [kdpD] activates AKI40_2161 [kdpE] by phosphorylation.
AKI40_2161 [kdpE] induces expression of AKI40_2165 [kdpA], kdpB, AKI40_2163 [kdpC] and AKI40_2167 [kdpF].
Ubiquinone/Menaquinone/2-Demethylmenaquinone inhibits AKI40_0567 [arcB].
AKI40_0567 [arcB] activates AKI40_4269 [arcA] by phosphorylation.
AKI40_4124 [glnD] activates glnB.
glnB activates AKI40_4913 [glnL].
AKI40_4913 [glnL] activates glnG by phosphorylation.
glnG induces expression of glnA.
Nitrogen is linked to AKI40_4913 [glnL] (relation type not given).
L-Noradrenaline/L-Adrenaline is linked to AKI40_0731 [qseC] (relation type not given).
AKI40_0731 [qseC] indirectly activates AKI40_1311 [glrK].
AKI40_1311 [glrK] activates the complex of AKI40_1313 [glrR] + rpoN by phosphorylation.
The complex of AKI40_2008 [cheA] + tsr group (tsr, tar, AKI40_0669 [aer], AKI40_2680 [aer], AKI40_3130 [aer], AKI40_3014 [tsr], AKI40_4317 [tsr], AKI40_3701 [tsr], AKI40_4473 [tsr], AKI40_2011 [tar], AKI40_2091 [tar], AKI40_2921 [tar], AKI40_0670 [tar], AKI40_3189 [tar], AKI40_3244 [trg], AKI40_1831 [trg], AKI40_4509 [mcp], AKI40_3376 [mcp], AKI40_3402 [mcp], AKI40_1111 [mcp], AKI40_3708 [mcp], AKI40_3735 [mcp], AKI40_1482 [mcp], AKI40_3765 [mcp], AKI40_3026 [mcp], AKI40_0752 [mcp], AKI40_0874 [mcp], AKI40_1832 [mcp]) + AKI40_2009 [cheW] activates AKI40_2014 [cheY], AKI40_2013 [cheB] and AKI40_1586 [cheV] by phosphorylation.
AKI40_2013 [cheB] inhibits tsr group by demethylation.
cheR activates tsr group by methylation.
Citrate is linked to AKI40_0788 [dpiB] (relation type not given).
AKI40_0788 [dpiB] activates AKI40_0787 [dpiA] by phosphorylation.
AKI40_0787 [dpiA] induces expression of AKI40_0791 [citC], AKI40_0792 [citD], AKI40_0793 [citE], AKI40_0794 [citF], AKI40_0795 [citX] and AKI40_0796 [citG].
Fumarate is linked to dcuS (relation type not given).
dcuS activates AKI40_3455 [dcuR] by phosphorylation.
flgM inhibits fliA/AKI40_4343 [fliA].

## Genes
phoR (AKI40_3943): Phosphate regulon sensor kinase PhoR [K07636; EC 2.7.13.3]
AKI40_3944: Phosphate regulon transcriptional regulatory protein PhoB [K07657]
phoA (AKI40_3957): Bacterial alkaline phosphatase PhoA [K01077; EC 3.1.3.1]
pstS (AKI40_4960): Phosphate transport system substrate-binding protein [K02040]
AKI40_2652: Virulence sensor histidine kinase PhoQ [K07637; EC 2.7.13.3]
AKI40_2653: Response regulators consisting of a CheY-like receiver domain and a winged-helix DNA-binding domain [K07660]
AKI40_2715: Phoshatase precurser [K09474; EC 3.1.3.2]
envZ (AKI40_0398): Two-component sensor kinase EnvZ [K07638; EC 2.7.13.3]
ompR (AKI40_0397): Two component transcriptional regulator, winged helix family [K07659]
AKI40_3730: Outer membrane protein C [K09475]
AKI40_1614: Porin, Gram-negative type [K09475]
ompF (AKI40_2415): Outer membrane protein 1A/OmpK35 porin [K09476]
cpxA (AKI40_4870): Sensor histidine kinase CpxA [K07640; EC 2.7.13.3]
AKI40_4869: Alkaline phosphatase synthesis transcriptional regulatory proteinphoP [K07662]
AKI40_0650: Preprotein translocase subunit SecD [K25864]
AKI40_2903: Sensor histidine kinase RstB [K07639; EC 2.7.13.3]
AKI40_2904: Response regulators consisting of a CheY-like receiver domain and a winged-helix DNA-binding domain [K07661]
AKI40_4128: putative serine protease do-like [K04771; EC 3.4.21.107]
creC (AKI40_4271): Sensory histidine kinase CreC [K07641; EC 2.7.13.3]
AKI40_4272: Beta-lactamase response regulator [K07663]
AKI40_1712: Signal transduction histidine-protein kinase BaeS [K07642; EC 2.7.13.3]
AKI40_1711: Response regulators consisting of a CheY-like receiver domain and a winged-helix DNA-binding domain [K07664]
AKI40_1716: Efflux transporter, RND family, MFP subunit [K07799]
AKI40_1715: Multidrug RND efflux transporter, permease protein MdtB [K07788]
AKI40_1714: Multidrug RND efflux transporter [K07789]
AKI40_1713: Major facilitator family transporter HsrA [K18326]
AKI40_1404: Toluene efflux pump membrane transporter TtgB [K18324]
AKI40_2225: Sensor kinase-phosphotransferase basS/PmrB [K07643; EC 2.7.13.3]
AKI40_2226: DNA-binding transcriptional regulator BasR [K07771]
AKI40_0310: UDP-4-amino-4-deoxy-L-arabinose--oxoglutarate aminotransferase [K07806; EC 2.6.1.87]
AKI40_3732: hisitidine protein kinase sensor [K07644; EC 2.7.13.3]
AKI40_3733: Two component heavy metal response transcriptional regulator, winged helix family [K07665]
AKI40_2105: Efflux transporter, RND family, MFP subunit [K07810]
AKI40_2107: Efflux transporter, RND family, MFP subunit [K07798]
AKI40_2108: putative cation efflux system transmembrane protein [K07787]
AKI40_0731: Two-component system, OmpR family, sensor histidine kinase QseC [K07645; EC 2.7.13.3]
AKI40_0732: Two component transcriptional regulator [K07666]
AKI40_1829: Flagellar transcriptional activator FlhD [K02403]
AKI40_2004: Flagellar transcriptional activator FlhD [K02403]
AKI40_2005: Flagellar transcriptional activator FlhC [K02402]
fliC (AKI40_2747): Phase I flagellin middle domain protein [K02406]
fliC (AKI40_1835): Phase I flagellin middle domain protein [K02406]
fliC (AKI40_1960): Phase I flagellin middle domain protein [K02406]
fliC (AKI40_1961): Phase I flagellin middle domain protein [K02406]
fliC (AKI40_1963): Phase I flagellin middle domain protein [K02406]
fliC (AKI40_1964): Phase I flagellin middle domain protein [K02406]
fliC (AKI40_2984): Phase I flagellin middle domain protein [K02406]
AKI40_4343: RNA polymerase sigma factor [K02405]
fliA (AKI40_1979): RNA polymerase sigma factor [K02405]
motA (AKI40_2006): Flagellar motor protein MotA [K02556]
AKI40_2162: Sensory kinase in two-component regulatory system wtih KdpE, regulates kdp operon [K07646; EC 2.7.13.3]
AKI40_2161: Two component transcriptional regulator, winged helix family [K07667]
AKI40_2165: Potassium-transporting ATPase A chain [K01546]
kdpB (AKI40_2164): K+-transporting ATPase, B subunit [K01547; EC 7.2.2.6]
AKI40_2163: Potassium-transporting ATPase subunit C [K01548]
AKI40_2167: Hypothetical protein [K01545]
AKI40_0567: Sensory histidine kinase in two-component regulatory system with ArcA [K07648; EC 2.7.13.3]
AKI40_4269: Two component transcriptional regulator, winged helix family [K07773]
dnaA (AKI40_0001): Chromosomal replication initiator protein dnaA [K02313]
AKI40_4000: AMP-dependent synthetase and ligase [K03367; EC 6.1.1.13]
dltB (AKI40_3999): Membrane bound O-acyl transferase MBOAT family protein [K03739]
AKI40_4001: Acyl carrier protein [K14188; EC 6.1.1.13]
AKI40_3997: poly D-alanine transfer protein [K03740]
AKI40_3772: Strongly ferrienterobactin receptor [K19611]
AKI40_3705: Strongly ferrienterobactin receptor [K19611]
AKI40_0788: Signal transduction histidine kinase regulating citrate/malate metabolism [K07700; EC 2.7.13.3]
AKI40_0787: Two-component system, CitB family, response regulator CitB [K07702]
AKI40_0791: Citrate lyase ligase [K01910; EC 6.2.1.22]
AKI40_0792: Citrate lyase acyl carrier protein [K01646]
AKI40_0793: Citrate lyase, beta subunit [K01644; EC 4.1.3.34]
AKI40_0794: putative bifunctional citrate lyase alpha chain/citrate-ACP transferase [K01643; EC 2.8.3.10]
AKI40_0795: Apo-citrate lyase phosphoribosyl-dephospho-CoA transferase [K05964; EC 2.7.7.61]
AKI40_0796: Triphosphoribosyl-dephospho-CoA synthase CitG [K05966; EC 2.4.2.52]
dcuS (AKI40_3454): Signal transduction histidine kinase regulating citrate/malate metabolism [K07701; EC 2.7.13.3]
AKI40_3455: DNA-binding transcriptional activator DcuR [K07703]
AKI40_3141: malate dehydrogenase [K00027; EC 1.1.1.38]
AKI40_1018: Malate dehydrogenase [K00027; EC 1.1.1.38]
AKI40_1020: Sodium:citrate symporter family protein [K11616]
AKI40_3372: Sensory histidine kinase in two component regulatory system with NarL [K07673; EC 2.7.13.3]
AKI40_3373: Fused DNA-binding response regulator NarL and sensory histidine kinase NarX [K07684]
AKI40_1405: Signal transduction histidine kinase, nitrate/nitrite-specific [K07674; EC 2.7.13.3]
AKI40_3370: Nitrate reductase 1, alpha subunit [K00370; EC 1.7.5.1, 1.7.99.-]
narH (AKI40_3369): Nitrate reductase 1, beta subunit [K00371; EC 1.7.5.1, 1.7.99.-]
AKI40_3367: Respiratory nitrate reductase gamma subunit [K00374; EC 1.7.5.1, 1.7.99.-]
narJ (AKI40_3368): Nitrate reductase molybdenum cofactor assembly chaperone 1 [K00373]
fdnG (AKI40_3158): Formate dehydrogenase alpha subunit [K08348; EC 1.17.5.3]
AKI40_3159: Molybdopterin oxidoreductase Fe4S4 region [K08348; EC 1.17.5.3]
AKI40_3157: Formate dehydrogenase, beta subunit [K08349]
AKI40_3156: Formate dehydrogenase gamma subunit [K08350]
AKI40_4544: Fumarate reductase, flavoprotein subunit [K00244; EC 1.3.5.1]
AKI40_4545: Fumarate reductase iron-sulfur subunit [K00245; EC 1.3.5.1]
frdC (AKI40_4546): Fumarate reductase subunit C [K00246]
frdD (AKI40_4547): Fumarate reductase subunit D [K00247]
rcsF (AKI40_4092): Regulator in colanic acid synthesis [K06080]
rcsC (AKI40_1610): Two-component system, NarL family, capsular synthesis sensor histidine kinase RcsC [K07677; EC 2.7.13.3]
AKI40_1612: Histidine kinase [K07676; EC 2.7.13.3]
AKI40_3741: Hypothetical protein [K07781]
AKI40_1937: Capsular biosynthesis positive transcription factor [K07781]
rcsB (AKI40_1611): Two component transcriptional regulator, LuxR family [K07687]
barA (AKI40_4055): Signal transduction histidine-protein kinase BarA [K07678; EC 2.7.13.3]
sirA (AKI40_1987): GacA-like protein [K07689]
AKI40_1985: DNA-binding transcriptional activator SdiA [K07782]
AKI40_3758: Transcriptional regulator, LuxR family [K07782]
csrA (AKI40_1085): Carbon storage regulator -like protein [K03563]
AKI40_4890: periplasmic chaperone protein with PapD-like and periplasmic chaperone C-domain [K07346]
AKI40_4889: Fimbrial biogenesis outer membrane usher protein [K07347]
AKI40_4124: UTP-GlnB uridylyltransferase, GlnD [K00990; EC 2.7.7.59]
glnB (AKI40_1314): Regulatory protein for nitrogen assimilation by glutamine synthetase [K04751]
AKI40_4913: Signal transduction histidine kinase, nitrogen specific, NtrB [K07708; EC 2.7.13.3]
glnG (AKI40_4914): Nitrogen metabolism transcriptional regulator, NtrC, Fis Family [K07712]
glnA (AKI40_4912): Glutamine synthetase, type I [K01915; EC 6.3.1.2]
AKI40_3030: Nif-specific sigma54-dependent transcriptional activator protein [K02584]
AKI40_3792: 3-ketoacyl-CoA thiolase [K00626; EC 2.3.1.9]
AKI40_0903: Acetyl-CoA acetyltransferase [K00626; EC 2.3.1.9]
dctA (AKI40_0213): C4-dicarboxylate transport protein [K11103]
rpoN (AKI40_0574): RNA polymerase sigma-54 factor [K03092]
AKI40_1311: Two-component signal transduction system,sensor-like His kinase regulatory protein [K07711; EC 2.7.13.3]
AKI40_1313: Response regulator containing CheY-like receiver, AAA-type ATPase, and DNA-binding domain [K07715]
AKI40_0754: hydrogenase 2 small subunit [K06282; EC 1.12.99.6]
AKI40_0757: Hydrogenase 2 large subunit [K06281; EC 1.12.99.6]
cheR (AKI40_2012): Chemotaxis protein methyltransferase CheR [K00575; EC 2.1.1.80]
AKI40_4509: Methyl-accepting chemotaxis sensory transducer [K03406]
tar (AKI40_2668): Methyl-accepting chemotaxis protein II [K03406]
AKI40_3376: Methyl-accepting chemotaxis sensory transducer [K03406]
AKI40_3402: Methyl-accepting chemotaxis sensory transducer [K03406]
AKI40_1111: Methyl-accepting chemotaxis sensory transducer [K03406]
AKI40_3708: Methyl-accepting chemotaxis sensory transducer [K03406]
AKI40_3735: Methyl-accepting chemotaxis sensory transducer [K03406]
AKI40_1482: Methyl-accepting chemotaxis sensory transducer [K03406]
AKI40_3765: Methyl-accepting chemotaxis sensory transducer [K03406]
AKI40_3026: Methyl-accepting chemotaxis sensory transducer [K03406]
AKI40_0752: Methyl-accepting chemotaxis sensory transducer [K03406]
AKI40_0874: Methyl-accepting chemotaxis sensory transducer with Cache sensor [K03406]
AKI40_1832: Methyl-accepting chemotaxis sensory transducer [K03406]
AKI40_3014: Methyl-accepting chemotaxis sensory transducer [K05874]
tsr (AKI40_4494): Methyl-accepting chemotaxis sensory transducer [K05874]
AKI40_4317: Methyl-accepting chemotaxis sensory transducer [K05874]
AKI40_3701: Methyl-accepting chemotaxis sensory transducer [K05874]
AKI40_4473: Methyl-accepting chemotaxis sensory transducer [K05874]
AKI40_2011: Methyl-accepting chemotaxis sensory transducer [K05875]
AKI40_2091: Methyl-accepting chemotaxis protein II [K05875]
AKI40_2921: Methyl-accepting chemotaxis protein II [K05875]
AKI40_0670: Methyl-accepting chemotaxis sensory transducer [K05875]
AKI40_3189: Methyl-accepting chemotaxis sensory transducer [K05875]
AKI40_3244: Methyl-accepting chemotaxis sensory transducer [K05876]
AKI40_1831: Methyl-accepting chemotaxis sensory transducer [K05876]
AKI40_0669: Methyl-accepting chemotaxis sensory transducer [K03776]
AKI40_2680: Histidine kinase, HAMP region [K03776]
AKI40_3130: Methyl-accepting chemotaxis sensory transducer [K03776]
AKI40_2009: Chemotaxis signal transduction protein [K03408]
AKI40_2008: Sensory transducer kinase CheA [K03407; EC 2.7.13.3]
AKI40_2014: Response regulator containing CheY-like receiver, AAA-type ATPase, and DNA-binding domain [K03413]
AKI40_2013: Chemotaxis response regulator containing a CheY-like receiver domain and a methylesterase domain [K03412; EC 3.1.1.61, 3.5.1.44]
AKI40_1586: chemotaxis protein [K03415]
AKI40_4346: Sigma 54-dependent transcriptional activator containing CheY-like receiver domain [K10943]
gltL (AKI40_2131): ABC amino acid transporter, ATPase subunit [K10004; EC 7.4.2.1]
gltK (AKI40_2132): Glutamate/aspartate transport system permease component [K10002]
gltJ (AKI40_2133): Glutamate/aspartate transport system permease protein [K10003]
gltI (AKI40_2134): Glutamate/aspartate transport system permease protein GltI [K10001]
crp (AKI40_0429): transcriptional regulator, Crp/Fnr family [K10914]
AKI40_3305: Enoyl-CoA hydratase/isomerase RpfF [K13816]
yneH (AKI40_3015): Glutaminase 2 [K01425; EC 3.5.1.2]
AKI40_3216: quinol oxidase subunit I [K00425; EC 7.1.1.7]
AKI40_3417: quinol oxidase subunit I [K00425; EC 7.1.1.7]
AKI40_3438: cytochrome bd-quinol oxidase subunit I [K00425; EC 7.1.1.7]
cydA (AKI40_2185): Cytochrome d ubiquinol oxidase subunit 1 [K00425; EC 7.1.1.7]
AKI40_3217: Cytochrome D ubiquinol oxidase, subunit II [K00426; EC 7.1.1.7]
AKI40_3418: Cytochrome D ubiquinol oxidase, subunit II [K00426; EC 7.1.1.7]
AKI40_3437: Cytochrome D ubiquinol oxidase subunit 2 [K00426; EC 7.1.1.7]
AKI40_2186: Cytochrome d ubiquinol oxidase, subunit II [K00426; EC 7.1.1.7]
AKI40_2187: Cyd operon protein YbgT [K00424; EC 7.1.1.7]
AKI40_0704: TolC-like protein [K12340]
AKI40_1727: Lipoprotein required for capsular polysaccharide translocation through the outer membrane [K01991]
AKI40_1728: Low molecular weight protein-tyrosine-phosphatase wzb [K25307; EC 3.1.3.48]
wzc (AKI40_1729): Tyrosine-protein kinase wzc [K16692; EC 2.7.10.3]
rffE (AKI40_4803): UDP-N-acetylglucosamine 2-epimerase [K01791; EC 5.1.3.14]
AKI40_4802: Udp-n-acetyl-d-mannosaminuronic acid dehydrogenase [K02472; EC 1.1.1.336]
AKI40_0772: Pectinesterase A [K01051; EC 3.1.1.11]
AKI40_2216: Acyl-CoA thioester hydrolase YbgC [K01051; EC 3.1.1.11]
flgM (AKI40_2589): Negative regulator of flagellin synthesis [K02398]
